CDP-diacylglycerol biosynthesis in Mangrovicoccus algicola

Class: Phospholipid metabolism. Proteins placed by automatic annotation (unreviewed entries).

Sub-pathway: CDP-diacylglycerol from sn-glycerol 3-phosphate
Step 3 of 3: phosphatidate cytidylyltransferase (EC 2.7.7.41). Genes: ICN82_02525 (A0A8J7CGF9)
  a 1,2-diacyl-sn-glycero-3-phosphate + CTP + H(+) = a CDP-1,2-diacyl-sn-glycerol + diphosphate [RHEA:16229]
